Type V secretion system in Woronichinia naegeliana WA131

Genome GCA_025370055.1 (Cyanobacteriota); 2 of 4 orthologous groups present.

- FhaC, Two-partner (type Vb) secretion system  protein, HlyB/FhaC/ShlB/HecB family (COG2831): KA717_15605 (UXE63848.1, 595 aa)
- TamB, Autotransporter translocation and assembly protein TamB (COG2911): KA717_06465 (UXE62421.1, 1864 aa), KA717_10695 (UXE63088.1, 1905 aa), KA717_24340 (UXE59067.1, 1903 aa)
Not found in this genome: Hia (COG5295), EstA (COG5571)
